Riboflavin biosynthesis in Clostridium gasigenes

Class: Cofactor biosynthesis. Proteins placed by automatic annotation (unreviewed entries).

Sub-pathway: 2-hydroxy-3-oxobutyl phosphate from D-ribulose 5-phosphate
Step 1 of 1: 3,4-dihydroxy-2-butanone-4-phosphate synthase (EC 4.1.99.12); GTP cyclohydrolase II (EC 3.5.4.25). Genes: ribBA (SAMN04488529_104144, A0A1H0S4L5)
  D-ribulose 5-phosphate = (2S)-2-hydroxy-3-oxobutyl phosphate + formate + H(+) [RHEA:18457]
  GTP + 4 H2O = 2,5-diamino-6-hydroxy-4-(5-phosphoribosylamino)-pyrimidine + formate + 2 phosphate + 3 H(+) [RHEA:23704]

Sub-pathway: 5-amino-6-(D-ribitylamino)uracil from GTP
Step 2 of 4: diaminohydroxyphosphoribosylaminopyrimidine deaminase (EC 3.5.4.26); 5-amino-6-(5-phosphoribosylamino)uracil reductase (EC 1.1.1.193). Genes: SAMN04488529_101798 (A0A1H0NER3), SAMN04488529_104142 (A0A1H0S3F7)
  2,5-diamino-6-hydroxy-4-(5-phosphoribosylamino)-pyrimidine + H2O + H(+) = 5-amino-6-(5-phospho-D-ribosylamino)uracil + NH4(+) [RHEA:21868]
  5-amino-6-(5-phospho-D-ribitylamino)uracil + NADP(+) = 5-amino-6-(5-phospho-D-ribosylamino)uracil + NADPH + H(+) [RHEA:17845]

Sub-pathway: riboflavin from 2-hydroxy-3-oxobutyl phosphate and 5-amino-6-(D-ribitylamino)uracil
Step 1 of 2: 6,7-dimethyl-8-ribityllumazine synthase (EC 2.5.1.78). Genes: ribH (SAMN04488529_104145, A0A1H0S3C6)
  (2S)-2-hydroxy-3-oxobutyl phosphate + 5-amino-6-(D-ribitylamino)uracil = 6,7-dimethyl-8-(1-D-ribityl)lumazine + phosphate + 2 H2O + H(+) [RHEA:26152]
